Model Exported from COBRA Toolbox (emilpaulitz/PCM): Nucleotide metabolism
Organism: Adiantum capillus-veneris
34 reactions and 39 genes.

1. N6-(1,2-dicarboxyethyl)AMP AMP-lyase (fumarate-forming), EC 4.3.2.2
   adenylo-succinate → Adenosine 5-monophosphate + Fumarate  (chloroplast)

2. ATP:AMP phosphotransferase, EC 2.7.4.3
   Adenosine 5-triphosphate + Adenosine 5-monophosphate ⇌ 2 Adenosine 5-diphosphate  (chloroplast)
   Genes: AMK2

3. ATP:nucleoside-diphosphate phosphotransferase, EC 2.7.4.6
   Adenosine 5-triphosphate + H+, proton + NDP ⇌ Adenosine 5-diphosphate + Nucleoside triphosphate  (chloroplast)
   Genes: LOC147449421

4. ATP:IDP phosphotransferase, EC 2.7.4.6
   Adenosine 5-triphosphate + H+, proton + IDP ⇌ Adenosine 5-diphosphate + ITP  (chloroplast)
   Genes: LOC147449421

5. ATP:UMP phosphotransferase, EC 2.7.4.14, 2.7.4.22
   Adenosine 5-triphosphate + Uridine 5-phosphate ⇌ Adenosine 5-diphosphate + Uridine diphosphate  (chloroplast)
   Genes: LOC147436100

6. ATP:dAMP phosphotransferase, EC 2.7.4.3
   Adenosine 5-triphosphate + dAMP ⇌ Adenosine 5-diphosphate + dADP  (chloroplast)
   Genes: AMK2

7. ATP:dTDP phosphotransferase, EC 2.7.4.6
   Adenosine 5-triphosphate + H+, proton + dTDP ⇌ Adenosine 5-diphosphate + dTTP  (chloroplast)
   Genes: LOC147449421

8. ATP:dCDP phosphotransferase, EC 2.7.4.6
   Adenosine 5-triphosphate + H+, proton + dCDP ⇌ Adenosine 5-diphosphate + dCTP  (chloroplast)
   Genes: LOC147449421

9. ATP:dUDP phosphotransferase, EC 2.7.4.6
   Adenosine 5-triphosphate + dUDP ⇌ Adenosine 5-diphosphate + dUTP  (chloroplast)
   Genes: LOC147449421

10. ATP:dIDP phosphotransferase, EC 2.7.4.6
   Adenosine 5-triphosphate + H+, proton + dIDP ⇌ Adenosine 5-diphosphate + dITP  (chloroplast)
   Genes: LOC147449421

11. ATP:GMP phosphotransferase, EC 2.7.4.8
   Adenosine 5-triphosphate + GMP ⇌ Adenosine 5-diphosphate + Guanosine diphosphate + 2 H+, proton  (chloroplast)
   Note: Imported from aragem model, gpr from Uniprot

12. ATP:CMP phosphotransferase, EC 2.7.4.14, 2.7.4.25
   Adenosine 5-triphosphate + Cytidine 5-monophosphate ⇌ Adenosine 5-diphosphate + CDP  (chloroplast)
   Note: Imported from aragem model, gpr from Uniprot

13. ATP:CDP phosphotransferase, EC 2.7.4.6
   Adenosine 5-triphosphate + CDP → Adenosine 5-diphosphate + Cytidine triphosphate  (chloroplast)
   Genes: LOC147449421

14. ATP:dGDP phosphotransferase, EC 2.7.4.6
   Adenosine 5-triphosphate + H+, proton + dGDP → Adenosine 5-diphosphate + dGTP  (chloroplast)
   Genes: LOC147449421

15. ATP:dTMP phosphotransferase, EC 2.7.4.12, 2.7.4.9
   Adenosine 5-triphosphate + H+, proton + dTMP → Adenosine 5-diphosphate + dTDP  (chloroplast)
   Genes: AMK2
   Note: Imported from aragem model, gpr from Uniprot

16. IMP:NAD+ oxidoreductase, EC 1.1.1.205
   H2O, water + NAD+ + H+, proton + Inosine 5-Monophosphate ⇌ NADH + Xanthosine 5'-phosphate  (chloroplast)
   Note: Evidence and GPR from Uniprot or BRENDA

17. xanthosine-5'-phosphate:ammonia ligase (AMP-forming), EC 6.3.5.2
   Adenosine 5-triphosphate + Ammonia + Xanthosine 5'-phosphate → Diphosphate, Pyrophosphate + Adenosine 5-monophosphate + 2 H+, proton + GMP  (chloroplast)
   Note: Evidence and GPR from Uniprot or BRENDA

18. AMP aminohydrolase, EC 3.5.4.17, 3.5.4.6
   H2O, water + Adenosine 5-monophosphate + H+, proton → Ammonia + Inosine 5-Monophosphate  (chloroplast)
   Genes: Potri.006G102000 or Potri.016G119300 or Potri.010G034800
   Note: Evidence and GPR from Uniprot or BRENDA

19. dUTP nucleotidohydrolase, EC 3.6.1.23
   H2O, water + H+, proton + dUTP → Diphosphate, Pyrophosphate + dUMP  (chloroplast)
   Genes: unknown gene
   Note: Evidence and GPR from Uniprot or BRENDA

20. adenosine aminohydrolase, EC 3.5.4.4
   H2O, water + H+, proton + Adenosine → Ammonia + Inosine  (chloroplast)
   Genes: Potri.011G000100
   Note: Evidence and GPR from Uniprot or BRENDA

21. inosine:phosphate alpha-D-ribosyltransferase, EC 2.4.2.1
   Orthophosphate + 2 H+, proton + Inosine → alpha-D-Ribose 1-phosphate + Hypoxanthine  (chloroplast)
   Genes: Potri.001G272700 or Potri.015G038800 or Potri.006G095000 or Potri.005G239900 or Potri.003G126800 or Potri.012G047600 or Potri.001G464400 or Potri.002G167800 or Potri.016G107300 or Potri.009G040200 or Potri.001G104600 or Potri.003G125400 or Potri.016G109300 or Potri.001G272800 or Potri.001G106100 or Potri.011G162500 or Potri.016G033200 or Potri.001G246900 or Potri.009G067200 or Potri.014G094900 or Potri.002G021800 or Potri.009G067100 or Potri.006G035400
   Note: Evidence and GPR from Uniprot or BRENDA

22. adenosine:phosphate alpha-D-ribosyltransferase, EC 2.4.2.1
   Orthophosphate + 2 H+, proton + Adenosine ⇌ Adenine + alpha-D-Ribose 1-phosphate  (chloroplast)
   Genes: Potri.001G272700 or Potri.015G038800 or Potri.006G095000 or Potri.005G239900 or Potri.003G126800 or Potri.012G047600 or Potri.001G464400 or Potri.002G167800 or Potri.016G107300 or Potri.009G040200 or Potri.001G104600 or Potri.003G125400 or Potri.016G109300 or Potri.001G272800 or Potri.001G106100 or Potri.011G162500 or Potri.016G033200 or Potri.001G246900 or Potri.009G067200 or Potri.014G094900 or Potri.002G021800 or Potri.009G067100 or Potri.006G035400
   Note: Evidence and GPR from Uniprot or BRENDA

23. inosine ribohydrolase, EC 3.2.2.1, 3.2.2.2
   H2O, water + Inosine → D-Ribose + Hypoxanthine  (chloroplast)
   Genes: Potri.007G144600 or Potri.013G028500 or Potri.010G027000 or Potri.008G197400 or Potri.008G197500
   Note: Evidence and GPR from Uniprot or BRENDA

24. cytidine aminohydrolase, EC 3.5.4.5
   H2O, water + H+, proton + Cytidine → Ammonia + Uridine  (chloroplast)
   Genes: Potri.006G150600 or Potri.018G066400
   Note: Evidence and GPR from Uniprot or BRENDA

25. UTP:formate 2'-oxidoreductase, EC 1.1.98.6
   Formate + Uridine triphosphate + H+, proton → H2O, water + CO2, carbon dioxide + dUTP  (chloroplast)
   Note: Evidence and GPR from Uniprot or BRENDA

26. ATP pyrophosphohydrolase
   H2O, water + Adenosine 5-triphosphate → Diphosphate, Pyrophosphate + Adenosine 5-monophosphate + H+, proton  (chloroplast)

27. guanosine:phosphate alpha-D-ribosyltransferase, EC 2.4.2.1, 2.4.2.15
   Orthophosphate + 2 H+, proton + Guanosine → alpha-D-Ribose 1-phosphate + Guanine  (chloroplast)
   Genes: Potri.001G272700 or Potri.015G038800 or Potri.006G095000 or Potri.005G239900 or Potri.003G126800 or Potri.012G047600 or Potri.001G464400 or Potri.002G167800 or Potri.016G107300 or Potri.009G040200 or Potri.001G104600 or Potri.003G125400 or Potri.016G109300 or Potri.001G272800 or Potri.001G106100 or Potri.011G162500 or Potri.016G033200 or Potri.001G246900 or Potri.009G067200 or Potri.014G094900 or Potri.002G021800 or Potri.009G067100 or Potri.006G035400
   Note: Evidence and GPR from Uniprot or BRENDA

28. ATP:guanosine 5'-phosphotransferase, EC 2.7.1.73
   Adenosine 5-triphosphate + H+, proton + Guanosine → Adenosine 5-diphosphate + GMP  (chloroplast)
   Note: Evidence and GPR from Uniprot or BRENDA

29. deoxycytidine aminohydrolase, EC 3.5.4.5
   H2O, water + H+, proton + Deoxycytidine → Ammonia + Deoxyuridine  (chloroplast)
   Genes: Potri.006G150600 or Potri.018G066400
   Note: Evidence and GPR from Uniprot or BRENDA

30. dCMP aminohydrolase, EC 3.5.4.12
   H2O, water + H+, proton + dCMP → Ammonia + dUMP  (chloroplast)
   Genes: Potri.012G097800 or Potri.015G096400
   Note: Evidence and GPR from Uniprot or BRENDA

31. dCTP aminohydrolase, EC 3.5.4.13
   H2O, water + dCTP → Ammonia + 3 H+, proton + dUTP  (chloroplast)
   Note: Evidence and GPR from Uniprot or BRENDA

32. ATP:GDP phosphotransferase, EC 2.7.4.6
   Adenosine 5-triphosphate + Guanosine diphosphate → Adenosine 5-diphosphate + Guanosine triphosphate  (chloroplast)
   Genes: LOC147449421

33. ATP:dADP phosphotransferase, EC 2.7.4.6
   Adenosine 5-triphosphate + dADP → Adenosine 5-diphosphate + dATP  (chloroplast)
   Genes: LOC147449421

34. ATP:UDP phosphotransferase, EC 2.7.4.6
   Adenosine 5-triphosphate + Uridine diphosphate → Adenosine 5-diphosphate + Uridine triphosphate  (chloroplast)
   Genes: LOC147449421